A KEGG organism pathway
Organism: Thalassospira marina (Prokaryotes > Bacteria > Alphaproteobacteria > Thalassospira)
Derived from the reference map by orthology, which does not show that the pathway is active here.

[Reactions]
* D-Glucose 1-phosphate => dTDP-glucose. dTTP + D-Glucose 1-phosphate <=> Diphosphate + dTDP-glucose (R02328, EC 2.7.7.24). Catalysed by glucose-1-phosphate thymidylyltransferase: rfbA (CSC3H3_08325).
* dTDP-glucose => dTDP-4-oxo-6-deoxy-D-glucose. dTDP-glucose <=> dTDP-4-oxo-6-deoxy-D-glucose + H2O (R06513, EC 4.2.1.46). Catalysed by dTDP-glucose 4,6-dehydratase: rfbB (CSC3H3_07985).

Name of this pathway: Acarbose and validamycin biosynthesis - Thalassospira marina
KEGG pathway thac00525
Class: Metabolism > Biosynthesis of other secondary metabolites
